Pathway: Glutathione metabolism - Brenneria izadpanahii
KEGG pathway biz00480
Organism: Brenneria izadpanahii (Prokaryotes > Bacteria > Enterobacteria > Brenneria)
Genes are placed on KEGG's reference pathway by orthology. The organism may not use every step.
Class: Metabolism > Metabolism of other amino acids

Glutathione biosynthesis, glutamate => glutathione (module M00118, complete in this genome)
(1) L-Glutamate => gamma-L-Glutamyl-L-cysteine. ATP + L-Glutamate + L-Cysteine <=> ADP + Orthophosphate + gamma-L-Glutamyl-L-cysteine (R00894, EC 6.3.2.2). Catalysed by glutamate---cysteine ligase: gshA (HC231_05230).
(2) gamma-L-Glutamyl-L-cysteine => Glutathione. ATP + gamma-L-Glutamyl-L-cysteine + Glycine <=> ADP + Orthophosphate + Glutathione (R00497, EC 6.3.2.3). Catalysed by glutathione synthase: gshB (HC231_03035).

Further reactions
5-Oxoproline => L-Glutamate. ATP + 5-Oxoproline + 2 H2O <=> ADP + Orthophosphate + L-Glutamate (R00251, EC 3.5.2.9). Catalysed by 5-oxoprolinase (ATP-hydrolysing) subunit A: pxpA (HC231_16565), HC231_17195, HC231_13925; 5-oxoprolinase (ATP-hydrolysing) subunit B: pxpB (HC231_16575); 5-oxoprolinase (ATP-hydrolysing) subunit C: HC231_16570, HC231_13930.
NADPH + Glutathione disulfide => NADP+ + Glutathione. 2 Glutathione + NADP+ <=> Glutathione disulfide + NADPH + H+ (R00115, EC 1.8.1.7). Catalysed by glutathione reductase (NADPH): gorA (HC231_23090).
Glutathione => Glutathione disulfide. Hydrogen peroxide + 2 Glutathione <=> Glutathione disulfide + 2 H2O (R00274, EC 1.11.1.9). Catalysed by glutathione peroxidase: HC231_13345.
Glutathione => Cys-Gly + L-Glutamate. Glutathione + H2O <=> Cys-Gly + L-Glutamate (R00494, EC 3.4.19.13). Catalysed by gamma-glutamyltranspeptidase / glutathione hydrolase: ggt (HC231_23075), HC231_07865.
Cys-Gly => Glycine + L-Cysteine. Cys-Gly + H2O <=> L-Cysteine + Glycine (R00899, EC 3.4.11.1, 3.4.11.2, 3.4.11.23, 3.4.13.-). Catalysed by leucyl aminopeptidase: pepA (HC231_21450); aminopeptidase N: pepN (HC231_09460); dipeptidase D: HC231_04120, pepD (HC231_05005); PepB aminopeptidase: pepB (HC231_06005).
Glutathione + L-Amino acid => (5-L-Glutamyl)-L-amino acid + Cys-Gly. Glutathione + L-Amino acid <=> Cys-Gly + (5-L-Glutamyl)-L-amino acid (R01262, EC 2.3.2.2). Catalysed by gamma-glutamyltranspeptidase / glutathione hydrolase: ggt, HC231_07865.
Spermidine + Glutathione => Glutathionylspermidine. ATP + Glutathione + Spermidine <=> ADP + Orthophosphate + Glutathionylspermidine (R01917, EC 6.3.1.8). Catalysed by glutathionylspermidine amidase/synthetase: gss (HC231_18740).
Glutathionylspermidine => Spermidine + Glutathione. Glutathionylspermidine + H2O <=> Glutathione + Spermidine (R01918, EC 3.5.1.78). Catalysed by glutathionylspermidine amidase/synthetase: gss.
RX + Glutathione => R-S-Glutathione. RX + Glutathione <=> Halide + R-S-Glutathione (R03522, EC 2.5.1.18). Catalysed by glutathione S-transferase: HC231_18785, HC231_05535, HC231_08970, gstA (HC231_12100), HC231_14030.
R-S-Glutathione => R-S-Cysteinylglycine + L-Glutamate. R-S-Glutathione + H2O <=> R-S-Cysteinylglycine + L-Glutamate (R03916, EC 2.3.2.2). Catalysed by gamma-glutamyltranspeptidase / glutathione hydrolase: ggt, HC231_07865.
R-S-Cysteinylglycine => S-Substituted L-cysteine + Glycine. R-S-Cysteinylglycine + H2O <=> S-Substituted L-cysteine + Glycine (R04951, EC 3.4.11.1, 3.4.11.2, 3.4.11.23, 3.4.13.-). Catalysed by leucyl aminopeptidase: pepA; aminopeptidase N: pepN; dipeptidase D: HC231_04120, pepD; PepB aminopeptidase: pepB.
Glutathione <=> Cys-Gly + 5-Oxoproline (R11861, EC 4.3.2.7). Catalysed by glutathione-specific gamma-glutamylcyclotransferase: HC231_11585.
NADP+ => NADPH. Isocitrate + NADP+ <=> 2-Oxoglutarate + CO2 + NADPH + H+ (R00267, EC 1.1.1.42). Catalysed by isocitrate dehydrogenase: icd (HC231_10075).
NADP+ => NADPH. 6-Phospho-D-gluconate + NADP+ <=> D-Ribulose 5-phosphate + CO2 + NADPH + H+ (R01528, EC 1.1.1.44). Catalysed by 6-phosphogluconate dehydrogenase: gndA (HC231_16145).
NADP+ => NADPH. beta-D-Glucose 6-phosphate + NADP+ <=> D-Glucono-1,5-lactone 6-phosphate + NADPH + H+ (R02736, EC 1.1.1.363, 1.1.1.49). Catalysed by glucose-6-phosphate 1-dehydrogenase: zwf (HC231_09670).
L-Ornithine => Putrescine. L-Ornithine <=> Putrescine + CO2 (R00670, EC 4.1.1.17). Catalysed by ornithine decarboxylase: HC231_18205.
Putrescine => Spermidine. S-Adenosylmethioninamine + Putrescine <=> 5'-Methylthioadenosine + Spermidine (R01920, EC 2.5.1.16). Catalysed by spermidine synthase: speE (HC231_05420).
Cadaverine => Aminopropylcadaverine. S-Adenosylmethioninamine + Cadaverine <=> 5'-Methylthioadenosine + Aminopropylcadaverine (R08359, EC 2.5.1.16). Catalysed by spermidine synthase: speE.

Modules complete in this genome
Glutathione biosynthesis, glutamate => glutathione (M00118)
